L-homocysteine biosynthesis in Nitrososphaera viennensis EN76

Class: Amino-acid biosynthesis. Proteins placed by automatic annotation (unreviewed entries).

Sub-pathway: L-homocysteine from S-adenosyl-L-homocysteine
Step 1 of 1: adenosylhomocysteinase (EC 3.13.2.1). Genes: ahcY1 (NVIE_010890, A0A060HIF9)
  S-adenosyl-L-homocysteine + H2O = L-homocysteine + adenosine [RHEA:21708]
